One subsystem of EMBL GEMs Agarivorans gilvus WH0801, a genome-scale metabolic model of Agarivorans gilvus WH0801: 7 reactions and 8 genes.
The model file names no subsystems; reactions are grouped by the subsystem or pathway that their identifiers have in BiGG, VMH, KEGG or MetaCyc, so a group may be only a fragment of its pathway.

- L-Alanine ⇌ D-Alanine in the cytosol. Alanine racemase (EC 5.1.1.1), encoded by WP_055732755.1.
- 2-Oxoglutarate + L-Alanine ⇌ L-Glutamate + Pyruvate in the cytosol. L-alanine transaminase (EC 2.6.1.2), encoded by WP_055732225.1 or WP_055734437.1.
- 2-Oxoglutarate + L-Aspartate ⇌ L-Glutamate + Oxaloacetate in the cytosol. Aspartate transaminase (EC 2.6.1.1), encoded by WP_055731692.1 or WP_055734437.1 or WP_055735028.1.
- 4-Phospho-L-aspartate + H+ + NADPH → L-Aspartate 4-semialdehyde + NADP+ + Phosphate in the cytosol. Aspartate semialdehyde dehydrogenase  irreversible (EC 1.2.1.11), encoded by WP_055733534.1.
- L-Asparagine + H2O → L-Aspartate + Ammonium in the periplasm. L-asparaginase (EC 3.5.1.38), encoded by WP_055731775.1.
- L-Asparagine + H2O → L-Aspartate + Ammonium in the cytosol. L-asparaginase (EC 3.5.1.38), encoded by WP_055731775.1.
- L-Aspartate + ATP + L-Glutamine + H2O → AMP + L-Asparagine + L-Glutamate + H+ + Diphosphate in the cytosol. Asparagine synthase (glutamine-hydrolysing) (EC 6.3.5.4), encoded by WP_055731424.1.

Genes: WP_055732755.1, WP_055732225.1, WP_055734437.1, WP_055733534.1, WP_055731775.1, WP_055731424.1, WP_055731692.1, WP_055735028.1

Subsystem: Alanine and Aspartate Metabolism